EMBL GEMs Mycoplasma mycoides subsp mycoides SC str PG1: Alternate Carbon Metabolism
Organism: Mycoplasma mycoides subsp mycoides SC str PG1
41 reactions and 24 genes.
The model file names no subsystems; reactions are grouped by the subsystem or pathway that their identifiers have in BiGG, VMH, KEGG or MetaCyc, so a group may be only a fragment of its pathway.

- N-acetylmuramate 6-phosphate + H2O => N-Acetyl-D-glucosamine 6-phosphate + D-Lactate in the cytosol. N-acetylmuramate 6-phosphate hydrolase (EC 4.2.1.126), encoded by NP_975247.1.
- N-Acetyl-D-glucosamine 6-phosphate + H2O => Acetate + D-Glucosamine 6-phosphate in the cytosol. N-acetylglucosamine-6-phosphate deacetylase (EC 3.5.1.25), encoded by NP_975517.1.
- D-Glucosamine 6-phosphate + H2O => D-Fructose 6-phosphate + Ammonium in the cytosol. Glucosamine-6-phosphate deaminase (EC 3.5.99.6), encoded by NP_975794.1.
- D-Mannitol 1-phosphate + NAD+ <=> D-Fructose 6-phosphate + H+ + NADH in the cytosol. Mannitol-1-phosphate 5-dehydrogenase (EC 1.1.1.17), encoded by NP_975028.1.
- D-Mannose 6-phosphate <=> D-Fructose 6-phosphate in the cytosol. Mannose-6-phosphate isomerase (EC 5.3.1.8), encoded by NP_975481.1.
- NAD+ + D-Sorbitol 6-phosphate <=> D-Fructose 6-phosphate + H+ + NADH in the cytosol. Sorbitol-6-phosphate dehydrogenase (EC 1.1.1.140), encoded by NP_975031.1.
- N-Acetyl-D-mannosamine 6-phosphate <=> N-Acetyl-D-glucosamine 6-phosphate in the cytosol. N-acetylmannosamine 6-phosphate epimerase (EC 5.1.3.9), encoded by NP_975539.1.
- N-Acetylneuraminate => N-Acetyl-D-mannosamine + Pyruvate in the cytosol. N-Acetylneuraminate lyase (EC 4.1.3.3), encoded by NP_975543.1.
- N-Acetyl-D-mannosamine + ATP => N-Acetyl-D-mannosamine 6-phosphate + ADP + H+ in the cytosol. N-acetyl-D-mannosamine kinase (EC 2.7.1.60), encoded by NP_975907.1.
- ATP + Deoxyribose => 2-Deoxy-D-ribose 5-phosphate + ADP + H+ in the cytosol. Deoxyribokinase (EC 2.7.1.15), no gene assigned.
- 2-Deoxy-D-ribose 5-phosphate => Acetaldehyde + Glyceraldehyde 3-phosphate in the cytosol. Deoxyribose-phosphate aldolase (EC 4.1.2.4), encoded by NP_975801.1.
- Acetaldehyde + H2O + NAD+ => Acetate + 2 H+ + NADH in the cytosol. Aldehyde dehydrogenase (acetaldehyde, NAD) (EC 1.2.1.5), encoded by NP_975495.1.
- D-Tagatose 1,6-biphosphate <=> Dihydroxyacetone phosphate + Glyceraldehyde 3-phosphate in the cytosol. Tagatose-bisphosphate aldolase (EC 4.1.2.40), no gene assigned.
- Glycerol 3-phosphate + NADP+ <=> Dihydroxyacetone phosphate + H+ + NADPH in the cytosol. Glycerol-3-phosphate dehydrogenase (NADP) (EC 1.1.1.94), encoded by NP_975399.1.
- Butanoyl-CoA + FAD + H2O + NAD+ => Acetoacetyl-CoA + FADH2 + H+ + NADH in the cytosol. Fatty acid oxidation (Butanoyl-CoA ), no gene assigned.
- H2O + Sucrose 6-phosphate => D-Fructose + D-Glucose 6-phosphate in the cytosol. Beta-fructofuranosidase (EC 3.2.1.26), no gene assigned.
- D-Glucose <=> D-Fructose in the cytosol. Xylose isomerase (EC 5.3.1.5), no gene assigned.
- D-Glucose 1-phosphate <=> D-Glucose 6-phosphate in the cytosol. Phosphoglucomutase (EC 5.4.2.5), encoded by NP_975798.1.
- ATP + D-Fructose 1-phosphate => ADP + D-Fructose 1,6-bisphosphate + H+ in the cytosol. Fructose-1-phosphate kinase (EC 2.7.1.56), encoded by NP_975805.1.
- Hydroxypyruvate <=> 2-Hydroxy-3-oxopropanoate in the cytosol. Hydroxypyruvate isomerase (EC 5.3.1.22), no gene assigned.
- 2-Hydroxy-3-oxopropanoate + H+ + NADH <=> (R)-Glycerate + NAD+ in the cytosol. Tartronate semialdehyde reductase (EC 1.1.1.60), no gene assigned.
- H+ + Hydroxypyruvate + NADH => (R)-Glycerate + NAD+ in the cytosol. Hydroxypyruvate reductase (NADH) (EC 1.1.1.81), encoded by NP_975045.1.
- H2O + Maltoheptaose => D-Glucose + Maltohexaose in the cytosol. Maltodextrin glucosidase (maltoheptaose) (EC 3.2.1.20), encoded by NP_975165.1.
- H2O + Maltohexaose => D-Glucose + Maltopentaose in the cytosol. Maltodextrin glucosidase (maltohexaose) (EC 3.2.1.20), encoded by NP_975165.1.
- Maltose + Maltopentaose => D-Glucose + Maltohexaose in the cytosol. Amylomaltase (maltopentaose) (EC 2.4.1.25), no gene assigned.
- H2O + Maltopentaose => D-Glucose + Maltotetraose in the cytosol. Maltodextrin glucosidase (maltopentaose) (EC 3.2.1.74), encoded by NP_975165.1.
- H2O + Maltotetraose => D-Glucose + Maltotriose in the cytosol. Maltodextrin glucosidase (maltotetraose), encoded by NP_975165.1.
- H2O + Maltotriose => D-Glucose + Maltose in the cytosol. Maltodextrin glucosidase (maltotriose) (EC 3.2.1.20), encoded by NP_975165.1.
- 2-Oxobutanoate + CoA => Formate + Propanoyl-CoA in the cytosol. 2-Oxobutanoate formate lyase (EC 2.3.1.54), no gene assigned.
- Phosphate + Propanoyl-CoA => CoA + Propanoyl phosphate in the cytosol. Phosphate acetyltransferase (EC 2.3.1.8), encoded by NP_975268.1.
- ADP + Propanoyl phosphate <=> ATP + Propionate (n-C3:0) in the cytosol. Propionate kinase (EC 2.7.2.15), encoded by NP_975269.1.
- ATP + CoA + Propionate (n-C3:0) => ADP + Phosphate + Propanoyl-CoA in the cytosol. Acetate-CoA ligase (ADP-forming) (EC 6.2.1.13), no gene assigned.
- ATP + D-Tagatose 6-phosphate => ADP + H+ + D-Tagatose 1,6-biphosphate in the cytosol. Phosphofructokinase (EC 2.7.1.56), encoded by NP_975259.1.
- D-Mannose 1-phosphate <=> D-Mannose 6-phosphate in the cytosol. Phosphomannomutase (EC 5.4.2.8), encoded by NP_975802.1.
- H2O + D-Mannose 6-phosphate => D-Mannose + Phosphate in the cytosol. Mannose 6-phosphate phosphatase, encoded by NP_975241.1.
- ATP + D-Mannose => ADP + H+ + D-Mannose 6-phosphate in the cytosol. Hexokinase (D-mannose:ATP) (EC 2.7.1.7), no gene assigned.
- H2O + Alpha,alpha'-Trehalose 6-phosphate => D-Glucose 6-phosphate + D-Glucose in the cytosol. Trehalose-6-phosphate hydrolase (EC 3.2.1.93), encoded by NP_975724.1.
- UDPglucose <=> UDPgalactose in the cytosol. UDPglucose 4-epimerase (EC 5.1.3.2), encoded by NP_975938.1.
- Alpha-D-Galactose 1-phosphate + UDPglucose <=> D-Glucose 1-phosphate + UDPgalactose in the cytosol. UDPglucose--hexose-1-phosphate uridylyltransferase (EC 2.7.7.12), no gene assigned.
- Glycerol 3-phosphate + H2O => Glycerol + Phosphate in the cytosol. Glycerol-3-phosphatase (EC 3.1.3.21), encoded by NP_975241.1.
- ATP + Glycerol => ADP + Glycerol 3-phosphate + H+ in the cytosol. Glycerol kinase (EC 2.7.1.30), encoded by NP_975257.1.